XMP biosynthesis via salvage pathway in Halodesulfovibrio marinisediminis DSM 17456

Class: Purine metabolism. Proteins placed by automatic annotation (unreviewed entries).

Other members. Genes: SAMN02745161_2600 (A0A1N6IBM0)
